Organism: Phyllostachys edulis
Source: MapMan bin assignment (PLAZA 5.0)

Genes assigned to this bin (1):
- PH02Gene13121

MapMan bin: Cell wall organisation > cell wall proteins > expansin activities > beta-like-class expansin
Identifier: 21.4.2.4
Parent bin: Cell wall organisation > cell wall proteins > expansin activities
